Target: OLFM4
Organism: Homo sapiens
Evidence: text mining, prediction, high-throughput screens or automatic expansion of pathway diagrams; not curated as such by hand
Identifier: Q6UX06
Protein name: Olfactomedin-4

Text-mined or predicted regulation:
- RARA (Retinoic acid receptor alpha) induces transcription of OLFM4 [ExTRI, GEREDB; PMID 20724538]
- Transcription factors without a cited paper, each regulates transcription of OLFM4: CEBPA, CTCF, EGR1, ESR1, FOXA1, FOXP1, MITF, STAT1 [PAZAR, DoRothEA confidence D]